A KEGG organism pathway
Organism: Acinetobacter schindleri (Prokaryotes > Bacteria > other Gammaproteobacteria > Acinetobacter)
Projected from a reference pathway through KEGG orthologs, so not all of it need apply to this organism.
Only part of this genome's gene assignments is listed here.

[Reactions]
* 4-Chlorocatechol => 3-Chloro-cis,cis-muconate. 4-Chlorocatechol + Oxygen <=> 3-Chloro-cis,cis-muconate (R04258, EC 1.13.11.1). Catalysed by catechol 1,2-dioxygenase: catA (AsACE_CH01473).
* 3-Chloro-cis,cis-muconate => Protoanemonin. 3-Chloro-cis,cis-muconate <=> Protoanemonin + Hydrochloric acid + CO2 (R05390, EC 5.5.1.1). Catalysed by muconate cycloisomerase: catB (AsACE_CH01471).
* Tetrachlorocatechol => Tetrachloro-cis,cis-muconate. Tetrachlorocatechol + Oxygen <=> Tetrachloro-cis,cis-muconate (R09134, EC 1.13.11.1). Catalysed by catechol 1,2-dioxygenase: catA.

The pathway described above: Chlorocyclohexane and chlorobenzene degradation - Acinetobacter schindleri
KEGG pathway asj00361
Class: Metabolism > Xenobiotics biodegradation and metabolism
